# Protein translocation > nucleus > nucleocytoplasmic transport > RanGDP-specific nuclear import factor (NTF2)

Organism: Oryza alta
Source: MapMan bin assignment (PLAZA 5.0)

Genes assigned to this bin (4):
- GWHGAZTO005413
- GWHGAZTO049488
- GWHGAZTO057771
- GWHGAZTO096082

Identifier: 23.5.1.6
Parent bin: Protein translocation > nucleus > nucleocytoplasmic transport
